Pyridoxal 5'-phosphate salvage in Emergomyces pasteurianus Ep9510

Class: Cofactor metabolism. Proteins placed by automatic annotation (unreviewed entries).

Other members. Genes: AJ78_00635 (A0A1J9QVP4)
